Organism: Flavobacterium psychrophilum JIP02/86. Proteins placed by automatic annotation (unreviewed entries).

Sub-pathway: UMP from uridine
Step 1 of 1: uridine/cytidine kinase (EC 2.7.1.48). Genes: udk (FP1119, A6GYN3)
  uridine + ATP = UMP + ADP + H(+) [RHEA:16825]
  cytidine + ATP = CMP + ADP + H(+) [RHEA:24674]

Pathway: UMP biosynthesis via salvage pathway (pyrimidine metabolism) in Flavobacterium psychrophilum JIP02/86.
